Pathway: Lysine degradation - Mogibacterium neglectum
KEGG pathway mnl00310
Organism: Mogibacterium neglectum (Prokaryotes > Bacteria > Clostridia > Mogibacterium)
Genes are placed on KEGG's reference pathway by orthology. The organism may not use every step.
Only part of this genome's gene assignments is listed here.
Class: Metabolism > Amino acid metabolism

Reactions
* Enzyme N6-(dihydrolipoyl)lysine => Enzyme N6-(lipoyl)lysine. Enzyme N6-(dihydrolipoyl)lysine + NAD+ <=> Enzyme N6-(lipoyl)lysine + NADH + H+ (R07618, EC 1.8.1.4). Catalysed by dihydrolipoyl dehydrogenase: lpdA (QU661_08030).
